Organism: Treponema maltophilum ATCC 51939. Proteins placed by automatic annotation (unreviewed entries).

Sub-pathway: 1-deoxy-D-xylulose 5-phosphate from D-glyceraldehyde 3-phosphate and pyruvate
Step 1 of 1: 1-deoxy-D-xylulose-5-phosphate synthase (EC 2.2.1.7). Genes: dxs (HMPREF9194_00891, S3L1C3)
  D-glyceraldehyde 3-phosphate + pyruvate + H(+) = 1-deoxy-D-xylulose 5-phosphate + CO2 [RHEA:12605]

Pathway: 1-deoxy-D-xylulose 5-phosphate biosynthesis (metabolic intermediate biosynthesis) in Treponema maltophilum ATCC 51939.
